Pathway: Chloroalkane and chloroalkene degradation - Weissella cibaria
KEGG pathway wcb00625
Organism: Weissella cibaria (Prokaryotes > Bacteria > Bacilli > Weissella)
Genes are placed on KEGG's reference pathway by orthology. The organism may not use every step.
Class: Metabolism > Xenobiotics biodegradation and metabolism

## Reactions
Chloroacetic acid => Glycolate. Chloroacetic acid + H2O <=> Glycolate + Hydrochloric acid (R05287, EC 3.8.1.2). Catalysed by 2-haloacid dehalogenase: AO080_07905.
trans-3-Chloro-2-propene-1-ol => trans-3-Chloroallyl aldehyde. trans-3-Chloro-2-propene-1-ol + NAD+ <=> trans-3-Chloroallyl aldehyde + NADH + H+ (R05233, EC 1.1.1.1). Catalysed by S-(hydroxymethyl)glutathione dehydrogenase / alcohol dehydrogenase: AO080_12030; acetaldehyde dehydrogenase / alcohol dehydrogenase: AO080_03240, AO080_10215; alcohol dehydrogenase, propanol-preferring: AO080_00790.
cis-3-Chloro-2-propene-1-ol => cis-3-Chloroallyl aldehyde. cis-3-Chloro-2-propene-1-ol + NAD+ <=> cis-3-Chloroallyl aldehyde + NADH + H+ (R05234, EC 1.1.1.1). Catalysed by S-(hydroxymethyl)glutathione dehydrogenase / alcohol dehydrogenase: AO080_12030; acetaldehyde dehydrogenase / alcohol dehydrogenase: AO080_03240, AO080_10215; alcohol dehydrogenase, propanol-preferring: AO080_00790.
